# Pseudomonas sp. B21-040

Carbohydrate-active enzymes of this genome, by CAZy family (locus or protein name [GenBank protein]).
Taxonomy ID: 2895486
Lineage: cellular organisms; Bacteria; Pseudomonadati; Pseudomonadota; Gammaproteobacteria; Pseudomonadales; Pseudomonadaceae; Pseudomonas; unclassified Pseudomonas
Glycoside Hydrolases (GH) in 38 proteins; GlycosylTransferases (GT) in 54 proteins; Polysaccharide Lyases (PL) in 2 proteins; Carbohydrate Esterases (CE) in 4 proteins; Carbohydrate-Binding Modules (CBM) in 8 proteins

GH3 (4): LOY55_09495 (NagZ) [UVL43487.1]; LOY55_06170 (BglX) [UVL41689.1]; LOY55_08925 (fragment) [UVL42212.1]; LOY55_08930 [UVL42213.1]
GH13 (4): LOY55_16720 [UVL37914.1]; LOY55_16765 [UVL37922.1]; LOY55_16760 (TreS) [UVL37921.1]; LOY55_08835 (TreS) [UVL42196.1]
GH16 (1): LOY55_18440 [UVL38241.1]
GH17 (1): LOY55_07965 [UVL42034.1]
GH17+GT2 (1): LOY55_05335 [UVL41532.1]
GH19 (3): LOY55_05590 [UVL41579.1]; LOY55_13825 [UVL43111.1]; LOY55_10850 [UVL42558.1]
GH23 (5): LOY55_18150 [UVL38188.1]; LOY55_11870 [UVL42744.1]; LOY55_21915 [UVL38881.1]; LOY55_04945 (MltF) [UVL41457.1]; LOY55_09430 [UVL42305.1]
GH23+CBM50+CBM50 (1): LOY55_17190 [UVL38006.1]
GH50 (1): LOY55_05865 [UVL41632.1]
GH73 (1): LOY55_07495 (FlgJ) [UVL41942.1]
GH77 (1): LOY55_16715 (MalQ) [UVL37913.1]
GH102 (1): LOY55_28460 [UVL40086.1]
GH103 (2): LOY55_26890 (MltB) [UVL39801.1]; LOY55_26855 [UVL39795.1]
GH166+CE21 (1): LOY55_03570 [UVL41204.1]
GH186 (2): LOY55_01760 [UVL40869.1]; LOY55_05095 [UVL41486.1]
GHnc (6): LOY55_29930 [UVL40363.1]; LOY55_12715 [UVL42904.1]; LOY55_14135 [UVL43161.1]; LOY55_09980 [UVL42408.1]; LOY55_22535 (MltG) [UVL38997.1]; LOY55_26885 [UVL39800.1]
GT1 (2): LOY55_17545 [UVL38072.1]; LOY55_17515 [UVL38066.1]
GT2 (14): LOY55_18425 [UVL38238.1]; LOY55_18875 [UVL38321.1]; LOY55_01765 (MdoH) [UVL40870.1]; LOY55_15345 (ArnC) [UVL43377.1]; LOY55_07550 [UVL41953.1]; LOY55_21215 [UVL38752.1]; LOY55_22060 [UVL38909.1]; LOY55_02310 [UVL40974.1]; LOY55_22085 [UVL38914.1]; LOY55_04730 (Alg8) [UVL43459.1]; LOY55_06705 [UVL41790.1]; LOY55_22125 [UVL43592.1]; LOY55_02080 [UVL40930.1]; LOY55_22120 [UVL38920.1]
GT2+GT2+GT4 (1): LOY55_07510 [UVL41945.1]
GT4 (13): LOY55_18410 [UVL38235.1]; LOY55_18415 [UVL38236.1]; LOY55_30735 [UVL40509.1]; LOY55_03595 (PelF) [UVL41209.1]; LOY55_04400 [UVL41354.1]; LOY55_09630 [UVL42341.1]; LOY55_30770 [UVL40516.1]; LOY55_02305 [UVL40973.1]; LOY55_30730 [UVL40508.1]; LOY55_30775 [UVL40517.1]; LOY55_30765 [UVL40515.1]; LOY55_02290 [UVL40970.1]; LOY55_02250 [UVL40963.1]
GT5 (1): LOY55_16705 (GlgA) [UVL37911.1]
GT9 (2): LOY55_02245 (WaaC) [UVL40962.1]; LOY55_02240 (WaaF) [UVL40961.1]
GT19 (1): LOY55_05450 (LpxB) [UVL41554.1]
GT26 (1): LOY55_18405 [UVL38234.1]
GT28 (1): LOY55_25235 (MurG) [UVL39504.1]
GT30 (1): LOY55_02360 (WaaA) [UVL40984.1]
GT35 (1): LOY55_01625 [UVL40843.1]
GT44 (1): LOY55_02985 [UVL41096.1]
GT51 (3): LOY55_25855 (MrcB) [UVL39610.1]; LOY55_01915 [UVL40898.1]; LOY55_28755 (MtgA) [UVL40143.1]
GT83 (3): LOY55_20500 [UVL38617.1]; LOY55_15380 (ArnT) [UVL43383.1]; LOY55_15330 (ArnT) [UVL43374.1]
GT104 (1): LOY55_21815 (EarP) [UVL38861.1]
GT119 (2): LOY55_26895 (RodA) [UVL43633.1]; LOY55_25240 (FtsW) [UVL43614.1]
GT121 (1): LOY55_02320 [UVL40976.1]
GTnc (3): LOY55_16280 [UVL37831.1]; LOY55_22100 [UVL38916.1]; LOY55_07575 (PseG) [UVL41958.1]
PL5 (1): LOY55_04700 [UVL43458.1]
PL7 (1): LOY55_28390 [UVL40075.1]
CE4 (2): LOY55_18260 [UVL38208.1]; LOY55_08500 (PuuE) [UVL42136.1]
CE11 (1): LOY55_25205 (LpxC) [UVL39498.1]
CBM48+GH13 (3): LOY55_16730 (GlgX) [UVL37916.1]; LOY55_16710 (TreZ) [UVL37912.1]; LOY55_16755 (GlgB) [UVL37920.1]
CBM50 (4): LOY55_01195 (LysM) [UVL40765.1]; LOY55_02515 [UVL43440.1]; LOY55_00085 [UVL40560.1]; LOY55_05535 [UVL41570.1]